F10
Organism: Rattus norvegicus (translated from human by orthology)
Identifier: A0A0H2UHR6

Regulation collected from pathway and interaction resources:
- F8 activates F10 [HPRD, Wang; PMID 10521497, 12426309, 9759621]
- A0A8I6AAB6 activates F10 [HPRD, SIGNOR, Wang; PMID 9538022, 31226734]
- A6HND0 activates F10 [BioGRID, HINT, Wang; PMID 35114109, 35427420]
- F7 (Coagulation factor VII) activates F10 [Cui2007, HPRD, SIGNOR, Wang; PMID 11560488, 29880919]
- Hnf4a acts on F10 [SPIKE; PMID 11159521, 1313796]
- Serpinc1 inhibits F10 [HINT, SIGNOR, SPIKE, Wang; PMID 16619025, 31030036]
- Tfpi (Tissue factor pathway inhibitor) inhibits F10 [HPRD, Wang; PMID 12787023, 3422166]
- F3 activates F10 [HPRD, Wang; PMID 8702971]
- Signalling regulators without a cited paper, each inhibits F10: F1M4Q6 [Wang]
- Signalling regulators without a cited paper, each activates F10: F9 [SPIKE, Wang]; Furin, P4hb [Wang]
- Hnf4a induces transcription of F10 [DoRothEA-A, ENCODE-proximal, HOCOMOCO, JASPAR, ORegAnno, PAZAR, DoRothEA confidence A; PMID 11159521, 1313796, 8567696]
- A6HC66 regulates transcription of F10 [HTRIdb; PMID 19828020]
- Sp1 (Transcription factor Sp1) induces transcription of F10 [DoRothEA-A, HTRI, HTRIdb, TFactS, TRRD, TRRUST, DoRothEA confidence A; PMID 8567696]
- Transcription factors without a cited paper, each induces transcription of F10: Gata4 [TFactS]
- Binding partners, no direction known: A0A8I6AAX9 [HPRD, SPIKE; PMID 16169070]; A6KT01 [HINT, HPRD; PMID 12490286, 8146182]; F10 [HINT, HPRD; PMID 10346927, 10779411, 10966741, 11027132, 11342132, 12039587, 12061878, 12437104, 12501180, 12593649, 12834348, 14640539, 15456260, 15771420, 15857135, 15911309, 15952226, 15999990, 16161994, 16529937, 16619025, 16697194, 16730984, 16848746, 16963264, 16982190, 16982192, 17173931, 17338508, 17420122, 17536795, 17555959, 17581239, 17588602, 17588746, 17683371, 17914785, 18053714, 18054228, 18159923, 18424044, 18550370, 18998662, 19101972, 19200624, 19231206, 19541481, 19896847, 19900814, 20006499, 20100660, 20355714, 20650636, 21345673, 21349710, 21349711, 22041058, 22162109, 22190348, 24175584, 29863725, 34077951, 35427420, 36947859, 7045378, 8267636, 8355279, 8663221, 8939944, 9618463, 9733480]; F5 [HINT, HPRD, Wang; PMID 2303476, 35427420]; H1f2 [HPRD, SPIKE; PMID 16169070]; Mgst3l1 [HPRD, SPIKE; PMID 16169070]; Prkab1 [HPRD, SPIKE; PMID 16169070]; Serpina10 [HINT, HPRD; PMID 10460162, 9689066]